A KEGG organism pathway
Organism: Chitinophaga agri (Prokaryotes > Bacteria > Bacteroidota > Chitinophaga)
Projected from a reference pathway through KEGG orthologs, so not all of it need apply to this organism.

Reaction sequence 1:
Step 1: Pyruvate + Thiamin diphosphate => 2-(alpha-Hydroxyethyl)thiamine diphosphate. Pyruvate + Thiamin diphosphate <=> 2-(alpha-Hydroxyethyl)thiamine diphosphate + CO2 (R00014, EC 1.2.4.1). Catalysed by pyruvate dehydrogenase E1 component subunit alpha: pdhA (GWR21_07880); pyruvate dehydrogenase E1 component subunit beta: GWR21_11705.
Step 2: 2-(alpha-Hydroxyethyl)thiamine diphosphate + Enzyme N6-(lipoyl)lysine <=> [Dihydrolipoyllysine-residue acetyltransferase] S-acetyldihydrolipoyllysine + Thiamin diphosphate (R03270, EC 1.2.4.1). Catalysed by pyruvate dehydrogenase E1 component subunit alpha: pdhA; pyruvate dehydrogenase E1 component subunit beta: GWR21_11705.
Step 3: [Dihydrolipoyllysine-residue acetyltransferase] S-acetyldihydrolipoyllysine <=> Acetyl-CoA + Enzyme N6-(dihydrolipoyl)lysine. Acetyl-CoA + Enzyme N6-(dihydrolipoyl)lysine <=> CoA + [Dihydrolipoyllysine-residue acetyltransferase] S-acetyldihydrolipoyllysine (R02569, EC 2.3.1.12). Catalysed by pyruvate dehydrogenase E2 component (dihydrolipoyllysine-residue acetyltransferase): GWR21_14665.
- Alternative to steps 1-3: Pyruvate => Acetyl-CoA. Pyruvate + CoA + NAD+ <=> Acetyl-CoA + CO2 + NADH + H+ (R00209, EC 1.2.1.104). Catalysed by pyruvate dehydrogenase E1 component subunit alpha: pdhA; pyruvate dehydrogenase E1 component subunit beta: GWR21_11705; dihydrolipoyl dehydrogenase: lpdA (GWR21_11055); pyruvate dehydrogenase E2 component (dihydrolipoyllysine-residue acetyltransferase): GWR21_14665. Alternatively: 2 Reduced ferredoxin + Acetyl-CoA + CO2 + 2 H+ <=> 2 Oxidized ferredoxin + Pyruvate + CoA (R01196, EC 1.2.7.11). Catalysed by 2-oxoglutarate/2-oxoacid ferredoxin oxidoreductase subunit alpha: GWR21_21345; 2-oxoglutarate/2-oxoacid ferredoxin oxidoreductase subunit beta: GWR21_20720.
Step 4: Enzyme N6-(dihydrolipoyl)lysine <=> Enzyme N6-(lipoyl)lysine. Enzyme N6-(dihydrolipoyl)lysine + NAD+ <=> Enzyme N6-(lipoyl)lysine + NADH + H+ (R07618, EC 1.8.1.4). Catalysed by dihydrolipoyl dehydrogenase: lpdA.

Reaction sequence 2:
Step 1: Phosphoenolpyruvate + CO2 => Oxaloacetate. Orthophosphate + Oxaloacetate <=> H2O + Phosphoenolpyruvate + CO2 (R00345, EC 4.1.1.31). Catalysed by phosphoenolpyruvate carboxylase: GWR21_22820.
Step 2: Oxaloacetate <=> (S)-Malate. (S)-Malate + NAD+ <=> Oxaloacetate + NADH + H+ (R00342, EC 1.1.1.37). Catalysed by malate dehydrogenase: mdh (GWR21_23690).

Further reactions:
- (S)-Malate <=> Pyruvate + CO2. (S)-Malate + NADP+ <=> Pyruvate + CO2 + NADPH + H+ (R00216, EC 1.1.1.40). Catalysed by malate dehydrogenase (oxaloacetate-decarboxylating)(NADP+): GWR21_21605.
- Pyruvate <=> Phosphoenolpyruvate. ATP + Pyruvate + H2O <=> AMP + Phosphoenolpyruvate + Orthophosphate (R00199, EC 2.7.9.2). Catalysed by pyruvate, water dikinase: ppsA (GWR21_00670), ppsA (GWR21_16675).
- Phosphoenolpyruvate => Pyruvate. ATP + Pyruvate <=> ADP + Phosphoenolpyruvate (R00200, EC 2.7.1.40). Catalysed by pyruvate kinase: pyk (GWR21_26865).
- Acetyl phosphate => Acetate. Acetyl phosphate + H2O <=> Acetate + Orthophosphate (R00317, EC 3.6.1.7). Catalysed by acylphosphatase: GWR21_10780.
- Acetate <=> Acetyl adenylate. ATP + Acetate <=> Diphosphate + Acetyl adenylate (R00316, EC 6.2.1.1). Catalysed by acetyl-CoA synthetase: acs (GWR21_20150).
- Acetyl adenylate <=> Acetyl-CoA. Acetyl adenylate + CoA <=> AMP + Acetyl-CoA (R00236, EC 6.2.1.1). Catalysed by acetyl-CoA synthetase: acs.
- Acetyl-CoA => Acetoacetyl-CoA. 2 Acetyl-CoA <=> CoA + Acetoacetyl-CoA (R00238, EC 2.3.1.9). Catalysed by acetyl-CoA C-acetyltransferase: GWR21_11715.
- Pyruvate => Acetate. Pyruvate + Ubiquinone + H2O <=> Acetate + Ubiquinol + CO2 (R03145, EC 1.2.5.1). Catalysed by pyruvate dehydrogenase (quinone): GWR21_02675, poxB (GWR21_27485).
- Acetyl-CoA => Malonyl-CoA. ATP + Acetyl-CoA + HCO3- <=> ADP + Orthophosphate + Malonyl-CoA (R00742, EC 6.4.1.2). Catalysed by acetyl-CoA carboxylase, biotin carboxylase subunit: accC (GWR21_23060), accC (GWR21_23710); acetyl-CoA carboxylase carboxyl transferase subunit alpha: GWR21_12635; acetyl-CoA carboxylase carboxyl transferase subunit beta: GWR21_05135; acetyl-CoA carboxylase biotin carboxyl carrier protein: accB (GWR21_23705).
- Acetyl-CoA => alpha-Isopropylmalate. alpha-Isopropylmalate + CoA <=> Acetyl-CoA + 3-Methyl-2-oxobutanoic acid + H2O (R01213, EC 2.3.3.13). Catalysed by 2-isopropylmalate synthase: GWR21_25380.
- (R)-Lactate <=> Pyruvate. (R)-Lactate + NAD+ <=> Pyruvate + NADH + H+ (R00704, EC 1.1.1.28). Catalysed by D-lactate dehydrogenase: GWR21_08830.
- Oxaloacetate <=> Phosphoenolpyruvate. ATP + Oxaloacetate <=> ADP + Phosphoenolpyruvate + CO2 (R00341, EC 4.1.1.49). Catalysed by phosphoenolpyruvate carboxykinase (ATP): pckA (GWR21_13975).
- Phosphoenolpyruvate => Pyruvate. Nucleoside triphosphate + Pyruvate <=> NDP + Phosphoenolpyruvate (R02320, EC 2.7.1.40). Catalysed by pyruvate kinase: pyk.
- (S)-Malate <=> Fumarate. (S)-Malate <=> Fumarate + H2O (R01082, EC 4.2.1.2). Catalysed by fumarate hydratase, class II: fumC (GWR21_16970).
- (S)-Malate <=> Oxaloacetate. (S)-Malate + FAD <=> Oxaloacetate + FADH2 (R01257, EC 1.1.5.4). Catalysed by malate dehydrogenase (quinone): GWR21_27135.
- Ethanol <=> Acetaldehyde. Ethanol + NADP+ <=> Acetaldehyde + NADPH + H+ (R00746, EC 1.1.1.2). Catalysed by alcohol/geraniol dehydrogenase (NADP+): GWR21_26325; alcohol dehydrogenase (NADP+): GWR21_02640.
- Acetaldehyde <=> Acetate. Acetaldehyde + NAD+ + H2O <=> Acetate + NADH + H+ (R00710, EC 1.2.1.3). Catalysed by aldehyde dehydrogenase (NAD+): GWR21_01925, GWR21_17890.
- Acetaldehyde <=> Acetate. Acetaldehyde + NADP+ + H2O <=> Acetate + NADPH + H+ (R00711, EC 1.2.1.-). Catalysed by aldehyde dehydrogenase: GWR21_02850.
- Ethanol <=> Acetaldehyde. Ethanol + NAD+ <=> Acetaldehyde + NADH + H+ (R00754, EC 1.1.1.1). Catalysed by S-(hydroxymethyl)glutathione dehydrogenase / alcohol dehydrogenase: GWR21_30910; alcohol dehydrogenase, propanol-preferring: GWR21_04570.
- (R)-S-Lactoylglutathione => (R)-Lactate. (R)-S-Lactoylglutathione + H2O <=> Glutathione + (R)-Lactate (R01736, EC 3.1.2.6). Catalysed by hydroxyacylglutathione hydrolase: GWR21_17740.
- (R)-S-Lactoylglutathione <=> Methylglyoxal. (R)-S-Lactoylglutathione <=> Glutathione + Methylglyoxal (R02530, EC 4.4.1.5). Catalysed by lactoylglutathione lyase: GWR21_00335, GWR21_03225, GWR21_06425, GWR21_11160.

Other genes on the map:
- GWR21_04590: MBL fold metallo-hydrolase
- GWR21_08520: MBL fold metallo-hydrolase
- GWR21_20295: MBL fold metallo-hydrolase
- GWR21_28020: MBL fold metallo-hydrolase

Name of this pathway: Pyruvate metabolism - Chitinophaga agri
KEGG pathway chih00620
Class: Metabolism > Carbohydrate metabolism

Modules complete in this genome:
- CAM (Crassulacean acid metabolism), dark (M00168)
- Pyruvate oxidation, pyruvate => acetyl-CoA (M00307)
